Chromosome 3, Monosomy 3p25
Mus musculus, Rat Genome Database disease ontology annotations

Identifier: DOID:9003129
Synonyms: Deletion 3p25; Monosomy 3p25
Parent terms: is a Chromosome Deletion
Evidence codes: ISO sequence orthology

Genes annotated directly (3):
- Cav3 (caveolin 3): ISO from CTD PMID:21082655
- Srgap3 (SLIT-ROBO Rho GTPase activating protein 3): ISO from CTD PMID:21082655
- Oxtr (oxytocin receptor): ISO from CTD PMID:21082655
